Fructose and mannose metabolism in unclassified RF39 Mollicutes (metagenomic species pangenome msp_1232)
Subsystem of Gut microbiome atlas model msp_1232, a genome-scale metabolic model of unclassified RF39 Mollicutes (metagenomic species pangenome msp_1232). It holds 4 reactions.
The model file names no subsystems; reactions are grouped by the subsystem or pathway that their identifiers have in BiGG, VMH, KEGG or MetaCyc, so a group may be only a fragment of its pathway.

1. D-Glucitol:NAD+ 2-oxidoreductase, EC 1.1.1.14, 1.1.1.15
   NAD + Sorbitol <=> NADH + H+ + D-Fructose  (cytosol)

2. D-Fructose 1-phosphate D-glyceraldehyde-3-phosphate-lyase, EC 4.1.2.13
   D-fructose-1-phosphate => Glycerone-phosphate + D-Glyceraldehyde  (cytosol)

3. Protein-N(pai)-phosphohistidine:sugar N(pai)-phosphotransferase, EC 2.7.1.69
   H+ + D-Mannose + Protein N-pros-phosphohistidine => D-mannose-6-phosphate + Protein histidine  (cytosol)

4. D-Mannose 6-phosphate 1,6-phosphomutase, EC 5.4.2.8
   D-mannose-6-phosphate <=> D-Mannose1-phosphate  (cytosol)